Base excision repair - Methanocella paludicola
KEGG pathway mpd03410
Organism: Methanocella paludicola (Prokaryotes > Archaea > Methanobacteriota > Methanocella)
Projected from a reference pathway through KEGG orthologs, so not all of it need apply to this organism.
Class: Genetic Information Processing > Replication and repair

## Genes
- MCP_1451: putative endonuclease III [K10773; EC 3.2.2.-, 4.2.99.18]
- MCP_2959: putative endonuclease III [K10773; EC 3.2.2.-, 4.2.99.18]
- MCP_0033: putative 3-methyladenine DNA glycosylase [K03652; EC 3.2.2.21]
- pcn (MCP_2317): DNA polymerase sliding clamp [K04802]
- fen (MCP_2759): flap structure-specific endonuclease [K04799; EC 3.1.-.-]
- lig (MCP_0613): DNA ligase [K10747; EC 6.5.1.1, 6.5.1.6, 6.5.1.7]
- MCP_0749: putative formamidopyrimidine-DNA glycosylase [K10563; EC 3.2.2.23, 4.2.99.18]
- MCP_2418: putative DNA glycosidase [K01247; EC 3.2.2.21]
- MCP_0918: uracil-DNA glycosylase [K21929; EC 3.2.2.27]
- MCP_1129: exodeoxyribonuclease [K01142; EC 3.1.11.2]
- MCP_2214: conserved hypothetical protein [K01142; EC 3.1.11.2]
- MCP_1091: putative endonuclease IV [K01151; EC 3.1.21.2]
- MCP_2072: conserved hypothetical protein [K01151; EC 3.1.21.2]
- MCP_0348: putative phosphoesterase [K07462; EC 3.1.-.-]
- recJ (MCP_0668): single-stranded DNA-specific exonuclease RecJ [K07462; EC 3.1.-.-]
- MCP_1743: putative single-stranded-DNA-specific exonuclease RecJ [K07462; EC 3.1.-.-]
- MCP_2396: putative phosphoesterase [K07462; EC 3.1.-.-]
